2763028.3 (emmamglass/ProbioticsAndWomensHealth): Valine, leucine and isoleucine degradation
Organism: Blautia intestinalis
11 reactions and 6 genes.
The model file names no subsystems; reactions are grouped by the subsystem or pathway that their identifiers have in BiGG, VMH, KEGG or MetaCyc, so a group may be only a fragment of its pathway.
The model names genes by KEGG entries, such as gka:GK2349. These are probably homologs, not this organism's own genes.

1. Propionyl-Coa Carboxylase (rxn20619_c), EC 6.4.1.3
   H2CO3 + ATP + Propionyl-CoA → D-methylmalonyl-CoA + ADP + Phosphate + H+  (cytosol)
   Genes: gka:GK2349

2. Methylmalonyl-Coa Epimerase (rxn01996_c), EC 5.1.99.1
   L-methylmalonyl-CoA ⇌ D-methylmalonyl-CoA  (cytosol)
   Genes: rob:CK5_34030

3. (S)-Methylmalonate semialdehyde:NAD+ oxidoreductase (rxn32720_c), EC 1.2.1.3
   3-Oxo-2-methylpropanoate + H2O + NAD ⇌ Methylmalonate + NADH + 2 H+  (cytosol)
   Genes: rob:CK5_25220

4. Valine Transaminase (rxn38055_c), EC 2.6.1.42, 2.6.1.6
   2-Oxoglutarate + L-Valine ⇌ L-Glutamate + 3-Methyl-2-oxobutanoate  (cytosol)
   Genes: rob:CK5_02980

5. Isoleucine Transaminase (rxn38053_c), EC 2.6.1.42
   L-Isoleucine + 2-Oxoglutarate ⇌ L-Glutamate + 3MOP  (cytosol)
   Genes: rob:CK5_02980

6. BRANCHED-CHAINAMINOTRANSFERLEU-RXN (rxn38054_c), EC 2.6.1.42, 2.6.1.6, 2.6.1.67
   L-Leucine + 2-Oxoglutarate ⇌ L-Glutamate + 4MOP  (cytosol)
   Genes: rob:CK5_02980

7. 3-methyl-2-oxobutanoate dehydrogenase, 4-Methyl-2-oxopentanoate transforming (rxn35554_c), EC 1.2.4.4
   4MOP + TPP + H+ ⇌ 3-Methyl-1-hydroxybutyl-TPP + CO2  (cytosol)
   Genes: sta:STHERM_c19760

8. 3-methyl-2-oxobutanoate dehydrogenase, 3-Methyl-2-oxopentanoate transforming (rxn35553_c), EC 1.2.4.4
   3MOP + TPP + H+ ⇌ 2-Methyl-1-hydroxybutyl-TPP + CO2  (cytosol)
   Genes: sta:STHERM_c19760

9. 3-methyl-2-oxobutanoate dehydrogenase (rxn35549_c), EC 1.2.4.4
   TPP + H+ + 3-Methyl-2-oxobutanoate ⇌ CO2 + 2-Methyl-1-hydroxypropyl-TPP  (cytosol)
   Genes: sta:STHERM_c19760

10. 3-methyl-2-oxobutanoate dehydrogenase, 2-Methyl-1-hydroxypropyl-ThPP transforming (rxn35551_c), EC 1.2.4.4
   2-Methyl-1-hydroxypropyl-TPP + Lipoamide ⇌ TPP + S-(2-Methylpropionyl)-dihydrolipoamide  (cytosol)
   Genes: sta:STHERM_c19760

11. Isovaleryl-Coa Dehydrogenase (rxn27956_c), EC 1.3.8.4, 1.3.99.10, 1.3.99.3
   Isovaleryl-CoA + FAD ⇌ Dimethylacryloyl-CoA + FADH2  (cytosol)
   Genes: boz:DBV39_08730

Genes: gka:GK2349, sta:STHERM_c19760, rob:CK5_25220, rob:CK5_02980, boz:DBV39_08730, rob:CK5_34030